MapMan bin: Protein biosynthesis > aminoacyl-tRNA synthetase activities > phenylalanine-tRNA ligase heterodimer
Species: Acer truncatum
Database: MapMan bin assignment (PLAZA 5.0)
Identifier: 17.2.16
Parent bin: Protein biosynthesis > aminoacyl-tRNA synthetase activities
Child terms with annotated genes: Protein biosynthesis > aminoacyl-tRNA synthetase activities > phenylalanine-tRNA ligase heterodimer > subunit alpha (1); Protein biosynthesis > aminoacyl-tRNA synthetase activities > phenylalanine-tRNA ligase heterodimer > subunit beta (2)

Protein biosynthesis > aminoacyl-tRNA synthetase activities > phenylalanine-tRNA ligase heterodimer > subunit alpha (1):
- Atru.chr5.3017

Protein biosynthesis > aminoacyl-tRNA synthetase activities > phenylalanine-tRNA ligase heterodimer > subunit beta (2):
Atru.chr10.875, Atru.chr11.247
